EMBL GEMs Jannaschia rubra CECT 5088, a genome-scale metabolic model of Jannaschia rubra CECT 5088: subsystems with one or two reactions
The model file names no subsystems; reactions are grouped by the subsystem or pathway that their identifiers have in BiGG, VMH, KEGG or MetaCyc, so a group may be only a fragment of its pathway.

- Succinyl-CoA + 3-Oxoadipate -> 3-Oxoadipyl-CoA + Succinate in the cytosol. 3-oxoadipate CoA-transferase (EC 2.8.3.6), encoded by WP_055680784.1 and WP_055680785.1.
Subsystem: Aromatic Compounds Degradation, B Ketoadipate pathway

- CoA + 3-Oxoadipyl-CoA -> Acetyl-CoA + Succinyl-CoA in the cytosol. 3-oxoadipyl-CoA thiolase (EC 2.3.1.174), encoded by WP_055681662.1.
Subsystem: Benzoate degradation

- 4-Aminobutanal + H2O + NADP+ -> 4-Aminobutanoate + 2 H+ + NADPH in the cytosol. 4-Aminobutyraldehyde:NAD+ oxidoreductase (EC 1.2.1.3), encoded by WP_055680922.1.
Subsystem: Urea cycle and metabolism of amino groups

- ATP + CoA + Propionate (n-C3:0) -> AMP + Propanoyl-CoA + Diphosphate in the cytosol. Acetyl-CoA synthase (propionate) (EC 6.2.1.17), encoded by WP_055681295.1.
- ATP + Bicarbonate + Propanoyl-CoA -> ADP + H+ + (S)-Methylmalonyl-CoA + Phosphate in the cytosol. Propionyl-CoA carboxylase (EC 6.4.1.3), encoded by WP_055682464.1.
Subsystem: Propanoate metabolism

- AMP + Inorganic triphosphate <-> ADP + Diphosphate in the cytosol. Adenylate kinase (Inorganic triphosphate) (EC 2.7.4.3), encoded by WP_055681668.1 or WP_055681767.1.
- ATP + Ammonium + UTP -> ADP + CTP + 2 H+ + Phosphate in the cytosol. CTP synthase  NH3 (EC 6.3.4.2), encoded by WP_055681110.1.
Subsystem: Nucleotide Metabolism

- 5-amino-1-(5-phospho-D-ribosyl)imidazole + ATP + CO2 + H2O -> 5-amino-1-(5-phospho-D-ribosyl)imidazole-4-carboxylate + ADP + 2 H+ + Phosphate in the cytosol. Phosphoribosylaminoimidazole carboxylase  ATP dependent, encoded by WP_055681623.1 and WP_055681624.1.
Subsystem: Purine metabolism (De novo)

- 5-amino-1-(5-phospho-D-ribosyl)imidazole + CO2 <-> 5-amino-1-(5-phospho-D-ribosyl)imidazole-4-carboxylate + H+ in the cytosol. Phosphoribosylaminoimidazole carboxylase (EC 4.1.1.21), encoded by WP_055681623.1 and WP_055681624.1.
Subsystem: IMP Biosynthesis

- 2-Oxoglutarate + D-Alanine <-> D-Glutamate + Pyruvate in the cytosol. D-alanine transaminase (EC 2.6.1.21), encoded by WP_055681034.1.
Subsystem: Stickland Reaction

- Hydrogen peroxide + Methanol -> Formaldehyde + 2 H2O in the cytosol. Peroxidase (multiple substrates) (EC 1.11.1.7), encoded by WP_055682259.1.
- Formaldehyde + H2O + NAD+ -> Formate + 2 H+ + NADH in the cytosol. Aldehyde dehydrogenase  formaldehyde  NAD (EC 1.2.1.46), encoded by WP_055683050.1.
Subsystem: Redox Metabolism

- Allantoin [extracellular space] + H+ [extracellular space] <-> Allantoin [cytosol] + H+ [cytosol]. Allantoin transport in via proton symport, encoded by WP_055683958.1.
- Guanosine + H2O -> Guanine + D-Ribose in the cytosol. Gnnuc (EC 3.2.2.8), encoded by WP_055683530.1.
Subsystem: Purine metabolism

- Betaine aldehyde + H2O + NADP+ -> Glycine betaine + 2 H+ + NADPH in the cytosol. Betaine-aldehyde dehydrogenase (EC 1.2.1.8), encoded by WP_055682642.1 or WP_055683050.1.
- H2O + Choline sulfate -> Choline + H+ + Sulfate in the cytosol. CHOLINE-SULFATASE-RXN (EC 3.1.6.6), encoded by WP_055681343.1.
Subsystem: Alternate Carbon and Nitrogen source, Amines and Polyamines Metabolism

- NAD+ + R R 2 3 Butanediol <-> H+ + NADH + R Acetoin in the cytosol. R R  butanediol dehydrogenase (EC 1.1.1.4), encoded by WP_055683389.1.
- CO2 + H2O <-> H+ + Bicarbonate in the cytosol. HCO3 equilibration reaction (EC 4.2.1.1), encoded by WP_055681963.1 (can also be spontaneous).
Subsystem: Butanoate metabolism

- H2O + CDP-Diacylglycerol Hp specific -> CMP + 2 H+ + Phosphatidic acid Hp specific in the cytosol. CDAPPA HP (EC 3.6.1.26), no gene assigned.
- CTP + H+ + Phosphatidic acid Hp specific <-> Diphosphate + CDP-Diacylglycerol Hp specific in the cytosol. DASYN HP (EC 2.7.7.41), encoded by WP_074962570.1.
Subsystem: Glycerolipid Synthesis

- Choline + NAD+ -> Betaine aldehyde + H+ + NADH in the cytosol. Choline dehydrogenase (EC 1.1.1.1), encoded by WP_055682643.1.
- L-Alanine + Reduced glutathione -> Cys-Gly + 5 L Glutamyl L alanine in the cytosol. G glutamyltransferase (EC 2.3.2.2), encoded by WP_055681675.1 and WP_055682057.1.
Subsystem: Other Amino Acid Metabolism

- GTP + 3 H2O -> Formate + 2 H+ + Diphosphate + 2 5 Diamino 6 hydroxy 4 5 phosphoribosylamino pyrimidine in the cytosol. GTP cyclohydrolase II, encoded by WP_055682004.1 or WP_055683067.1.
- H+ + H2O + 2 5 Diamino 6 hydroxy 4 5 phosphoribosylamino pyrimidine -> 5-Amino-6-(5'-phosphoribosylamino)uracil + Ammonium in the cytosol. Diaminohydroxyphosphoribosylaminopyrimidine deaminase, encoded by WP_055683227.1.
Subsystem: Riboflavin metabolism

- D-Fructose 1-phosphate <-> Dihydroxyacetone phosphate + D-Glyceraldehyde in the cytosol. D Fructose 1 phosphate D glyceraldehyde 3 phosphate lyase (EC 4.1.2.13), encoded by WP_055681203.1.
- NAD+ + D-Sorbitol -> D-Fructose + H+ + NADH in the cytosol. D sorbitol dehydrogenase  D fructose producing (EC 1.1.1.15), encoded by WP_055684096.1.
Subsystem: Fructose and mannose metabolism

- Formate + NAD+ -> CO2 + NADH in the cytosol. Formate dehydrogenase (EC 1.2.1.2), encoded by (WP_055682984.1 and WP_082429760.1) or (WP_055683553.1 and WP_082429760.1).
Subsystem: Methane metabolism

- CO2 + H+ + Ferredoxin (reduced form 4:2) -> Formate + Ferredoxin (oxidized form 4:2) in the cytosol. Formate Dehydrogenase(Ferredoxin dependent), encoded by WP_055682984.1.
Subsystem: Wood Ljungadhl Pathway

- O2 + Flavin mononucleotide reduced + Hexanesulfonate -> FMN + H+ + H2O + Sulfite + Hexanal in the cytosol. FMN dependent monooxygenase  hexanesulfonate, no gene assigned.
- O2 + Taurine + Flavin mononucleotide reduced -> FMN + H+ + H2O + Sulfite + Aminoacetaldehyde in the cytosol. FMN dependent monooxygenase  taurine, no gene assigned.
Subsystem: Phosphate and sulfur

- FMN + H+ + NADPH -> NADP+ + Flavin mononucleotide reduced in the cytosol. FMN reductase  NADPH dependent, no gene assigned.
Subsystem: Membrane bioenergetics

- FAD [cytosol] + D-Gluconate [periplasm] <-> FADH2 [cytosol] + 2-Dehydro-D-gluconate [periplasm]. GADktpp (EC 1.1.99.3), no gene assigned.
Subsystem: Glycolysis

- D-Galactarate [extracellular space] + H+ [extracellular space] <-> D-Galactarate [cytosol] + H+ [cytosol]. D-galactarte transport via proton symport, reversible, no gene assigned.
- 4-Aminobutanoate [cytosol] + L-Glutamate [extracellular space] <-> L-Glutamate [cytosol] + 4-Aminobutanoate [extracellular space]. 4-aminobutyrate/glutamate antiport, no gene assigned.
Subsystem: Putative Transporters

- 5,6,7,8-Tetrahydrofolate + S Aminomethyldihydrolipoylprotein -> 5,10-Methylenetetrahydrofolate + Ammonium + Dihydrolipolprotein in the cytosol. Glycine cleavage complex (EC 2.1.2.10), encoded by WP_055680928.1.
Subsystem: One carbon pool by folate

- Glycolate + O2 -> Glyoxylate + Hydrogen peroxide in the cytosol. Glycolate oxidase (EC 1.1.3.15), encoded by WP_055681744.1 and WP_055681745.1 and WP_055681746.1.
- Glyoxylate + H2O + NAD+ -> 2 H+ + NADH + Oxalate in the cytosol. Glyoxylate oxidase, encoded by WP_055680922.1 or WP_055683050.1.
Subsystem: Glyoxylate and dicarboxylate metabolism

- Glyoxylate + H+ + NADH -> Glycolate + NAD+ in the cytosol. Glycolate dehydrogenase (NAD) (EC 1.1.1.79), encoded by WP_055681607.1 or WP_055682403.1.
- Glyoxylate + H+ + NADPH -> Glycolate + NADP+ in the cytosol. Glycolate dehydrogenase (NADP) (EC 1.1.1.79), encoded by WP_055681607.1 or WP_055682403.1.
Subsystem: Glyoxylate Metabolism

- (R)-S-Lactoylglutathione <-> Reduced glutathione + Methylglyoxal in the cytosol. Glyoxalase I; Ni-dependent (EC 4.4.1.5), encoded by WP_055681094.1.
Subsystem: Calvin cycle/Pentose phosphate pathway

- 2 Reduced glutathione + Hydrogen peroxide -> Oxidized glutathione + 2 H2O in the cytosol. Glutathione peridoxase (EC 1.11.1.9), encoded by WP_055682343.1.
- ATP + 2 H2O + 5-Oxoproline -> ADP + L-Glutamate + H+ + Phosphate in the cytosol. 5-Oxoproline amidohydrolase (ATP-hydrolysing) (ir) (EC 3.5.2.9), encoded by WP_055683718.1 or WP_055683719.1.
Subsystem: Glutathione metabolism

- Hydroxymethylglutaryl CoA -> Acetoacetate + Acetyl-CoA in the cytosol. Hydroxymethylglutaryl-CoA lyase (EC 4.1.3.4), encoded by WP_055682956.1.
Subsystem: Terpenoid backbone biosynthesis

- Acetyl-CoA + 20 H+ + 7 Malonyl-CoA + 14 NADPH -> 7 CO2 + 8 CoA + 6 H2O + Hexadecanoate (n-C16:0) + 14 NADP+ in the cytosol. B-ketoacyl synthetase (palmitate, n-C16:0) (EC 2.3.1.85), encoded by WP_055682493.1 and WP_055683512.1.
Subsystem: Fatty acid elongation

- Potassium [cytosol] + H+ [extracellular space] -> H+ [cytosol] + Potassium [extracellular space]. Potassium transport out via proton antiport, encoded by WP_055683046.1 or WP_055683047.1 or WP_055683048.1 or WP_055683341.1 or WP_074962509.1 or WP_082430010.1.
Subsystem: Channel-type facilitator

- H2O + Maltose -> 2 D-Glucose in the cytosol. Alpha glucosidase (EC 3.2.1.20), encoded by WP_055680900.1 or WP_055683466.1.
Subsystem: Starch and sucrose metabolism

- D-Glucose 6-phosphate -> 1D-myo-Inositol 1-phosphate in the cytosol. Myo Inositol 1 phosphate synthase (EC 5.5.1.4), encoded by WP_055681363.1.
Subsystem: Inositol phosphate metabolism

- CoA + NAD+ + Propanal <-> H+ + NADH + Propanoyl-CoA in the cytosol. Methylmalonate-semialdehyde dehydrogenase (propanol) (EC 1.2.1.87), encoded by WP_055682549.1.
Subsystem: 1 2 Propanediol Catabolism

- CoA + Malonate semialdehyde + NAD+ -> Acetyl-CoA + CO2 + NADH in the cytosol. Methylmalonate-semialdehyde dehydrogenase (malonic semialdehyde) (EC 1.2.1.27), encoded by WP_055682549.1.
Subsystem: Inositol Metabolism

- Maltoheptaose -> Maltooligosyltrehalose in the cytosol. MOTS, encoded by WP_055682503.1.
- H2O + Maltooligosyltrehalose -> Maltopentaose + Trehalose in the cytosol. MOTH, encoded by WP_055682505.1.
Subsystem: Sugar Metabolism

- 3 H+ [cytosol] + NADH [cytosol] + Ubiquinone [cytosol] -> NAD+ [cytosol] + 2 H+ [extracellular space] + Ubiquinol [cytosol]. NADH dehydrogenase, encoded by WP_055683664.1.
Subsystem: Energy Metabolism

- H+ + Ammonia <-> Ammonium in the cytosol. Ammomnium proton dissociation, spontaneous (no gene).
Subsystem: Other

- ATP + H2O -> ADP + H+ + Phosphate in the cytosol. Nucleoside-triphosphatase (ATP) (EC 3.6.4.9), encoded by WP_055682196.1 or WP_055683173.1 or WP_082429957.1.
- ATP + H2O -> ADP + H+ + Phosphate in the cytosol. ATP maintenance requirement (EC 3.6.1.15, 3.6.1.3, 3.6.1.5), spontaneous (no gene).
Subsystem: Biomass and maintenance functions

- ATP + Diphosphate -> ADP + Inorganic triphosphate in the cytosol. Polyphosphate kinase, encoded by WP_055681817.1 or WP_055683639.1.
- ATP + Phosphate -> ADP + Diphosphate in the cytosol. Polyphosphate kinase, encoded by WP_055683639.1.
Subsystem: Respiration

- O2 + Pyridoxine -> Hydrogen peroxide + Pyridoxal in the cytosol. Pyridoxine oxidase (EC 1.4.3.5), encoded by WP_082430020.1.
Subsystem: Vitamin B6 metabolism

- 2 Hydrogen peroxide + Pyridoxamine -> 2 H2O + Ammonium + 0.5 O2 + Pyridoxal in the cytosol. Pyridoxal oxidase (EC 1.4.3.5), encoded by WP_082430020.1.
Subsystem: Pyridoxine Metabolism

- H+ [extracellular space] + D-Sorbitol [extracellular space] -> H+ [cytosol] + D-Sorbitol [cytosol]. D sorbitol transport in via proton symport, no gene assigned.
Subsystem: Secondary transporters

- D-Fructose 6-phosphate + UDPglucose -> H+ + Sucrose 6-phosphate + UDP in the cytosol. Sucrose phosphate synthase (EC 2.4.1.14), encoded by WP_055680801.1.
Subsystem: Glycogen and sucrose metabolism

- Pyruvate + L-Serine <-> L-Alanine + Hydroxypyruvate in the cytosol. Serine-pyruvate aminotransferase (EC 2.6.1.51), encoded by WP_055681721.1 or WP_055681810.1.
Subsystem: Alanine, aspartate and glutamate metabolism

- H+ + NADPH + Succinyl-CoA <-> CoA + NADP+ + Succinic semialdehyde in the cytosol. Succinyl-coA reductase (NADPH) (EC 1.2.1.76), encoded by WP_055680968.1.
Subsystem: Oxidoreduction of electron transfer metabolites

- ATP [cytosol] + H2O [cytosol] + Succinate [extracellular space] -> ADP [cytosol] + H+ [cytosol] + Phosphate [cytosol] + Succinate [cytosol]. Succinate transport via ABC system, encoded by WP_055684145.1.
Subsystem: SUCC transport

- Hydrogen peroxide + Reduced thioredoxin -> 2 H2O + Oxidized thioredoxin in the cytosol. Hydrogen peroxide reductase (thioredoxin) (EC 1.11.1.16), encoded by (WP_055681921.1 and WP_055683298.1) or (WP_055682007.1 and WP_055683298.1).
Subsystem: Cofactor and Prosthetic Group Metabolism

- DUMP + H+ + 5,10-Methylenetetrahydrofolate + NADPH -> DTMP + NADP+ + 5,6,7,8-Tetrahydrofolate in the cytosol. Thymidylate synthase (FAD dependent) (EC 2.1.1.148), encoded by WP_055681095.1.
Subsystem: Pyrimidine metabolism

- 2-Oxoglutarate + L-Tryptophan <-> L-Glutamate + Indolepyruvate in the cytosol. Tryptophan transaminase (EC 2.6.1.27), encoded by WP_055681457.1 or WP_055681650.1 or WP_055682314.1 or WP_055682652.1.
Subsystem: Tryptophan metabolism